AMP biosynthesis via de novo pathway in Thermococcus gammatolerans EJ3

Class: Purine metabolism. Proteins placed by automatic annotation (unreviewed entries).

Sub-pathway: AMP from IMP
Step 2 of 2: adenylosuccinate lyase (EC 4.3.2.2). Genes: purB (TGAM_1551, C5A741)
  N(6)-(1,2-dicarboxyethyl)-AMP = fumarate + AMP [RHEA:16853]
  (2S)-2-[5-amino-1-(5-phospho-beta-D-ribosyl)imidazole-4-carboxamido]succinate = 5-amino-1-(5-phospho-beta-D-ribosyl)imidazole-4-carboxamide + fumarate [RHEA:23920]
